2-deoxy-D-ribose 1-phosphate degradation in Giardia duodenalis

Class: Carbohydrate degradation. Proteins placed by automatic annotation (unreviewed entries).

Sub-pathway: D-glyceraldehyde 3-phosphate and acetaldehyde from 2-deoxy-alpha-D-ribose 1-phosphate
Step 2 of 2: deoxyribose-phosphate aldolase (EC 4.1.2.4). Genes: deoC (Q86QZ5)
  2-deoxy-D-ribose 5-phosphate = D-glyceraldehyde 3-phosphate + acetaldehyde [RHEA:12821]
